NAD(+) biosynthesis in Parasphingopyxis marina

Class: Cofactor biosynthesis. Proteins placed by automatic annotation (unreviewed entries).

Sub-pathway: iminoaspartate from L-aspartate (oxidase route)
Step 1 of 1: L-aspartate oxidase (EC 1.4.3.16). Genes: nadB (H6P80_01765, A0A842HV74)
  L-aspartate + O2 = iminosuccinate + H2O2 [RHEA:25876]

Sub-pathway: quinolinate from L-kynurenine
Step 2 of 3: kynureninase (EC 3.7.1.3). Genes: kynU (H6P80_06895, A0A842I0R0)
  3-hydroxy-L-kynurenine + H2O = 3-hydroxyanthranilate + L-alanine + H(+) [RHEA:25143]
  L-kynurenine + H2O = anthranilate + L-alanine + H(+) [RHEA:16813]

Sub-pathway: quinolinate from iminoaspartate
Step 1 of 1: quinolinate synthase (EC 2.5.1.72). Genes: nadA (H6P80_06475, A0A842HWC1)
  iminosuccinate + dihydroxyacetone phosphate = quinolinate + phosphate + 2 H2O + H(+) [RHEA:25888]

Sub-pathway: nicotinate D-ribonucleotide from quinolinate
Step 1 of 1: nicotinate-nucleotide diphosphorylase (carboxylating) (EC 2.4.2.19). Genes: nadC (H6P80_06490, A0A842HWJ3)
  nicotinate beta-D-ribonucleotide + CO2 + diphosphate = quinolinate + 5-phospho-alpha-D-ribose 1-diphosphate + 2 H(+) [RHEA:12733]

Sub-pathway: deamido-NAD(+) from nicotinate D-ribonucleotide
Step 1 of 1: nicotinate-nucleotide adenylyltransferase (EC 2.7.7.18). Genes: nadD (H6P80_13720, A0A842I1B6)
  nicotinate beta-D-ribonucleotide + ATP + H(+) = deamido-NAD(+) + diphosphate [RHEA:22860]

Sub-pathway: NAD(+) from deamido-NAD(+) (L-Gln route)
Step 1 of 1: NAD(+) synthase (glutamine-hydrolyzing) (EC 6.3.5.1). Genes: nadE (H6P80_01245, A0A842HTG5)
  deamido-NAD(+) + L-glutamine + ATP + H2O = L-glutamate + AMP + diphosphate + NAD(+) + H(+) [RHEA:24384]
